Organism: Keratinibaculum paraultunense. Proteins placed by automatic annotation (unreviewed entries).

Sub-pathway: D-glyceraldehyde 3-phosphate and acetaldehyde from 2-deoxy-alpha-D-ribose 1-phosphate
Step 2 of 2: deoxyribose-phosphate aldolase (EC 4.1.2.4). Genes: deoC (EDD65_102178, A0A4R3KYX9)
  2-deoxy-D-ribose 5-phosphate = D-glyceraldehyde 3-phosphate + acetaldehyde [RHEA:12821]

Pathway: 2-deoxy-D-ribose 1-phosphate degradation (carbohydrate degradation) in Keratinibaculum paraultunense.
